Organism: Actinidia chinensis
Source: MapMan bin assignment (PLAZA 5.0)

Genes assigned to this bin (4):
Actinidia12400 Actinidia26742 Actinidia36617 Actinidia36618

MapMan bin: Amino acid metabolism > biosynthesis > aspartate family > aspartate-derived amino acids > aspartate-semialdehyde dehydrogenase
Identifier: 4.1.2.2.2
Parent bin: Amino acid metabolism > biosynthesis > aspartate family > aspartate-derived amino acids
